One subsystem of Minicystis-rosea (paromita98/RECONSTRUCTION-OF-GENOME-SCALE-METABOLIC-MODEL), a genome-scale metabolic model of Minicystis rosea: 20 reactions and 23 genes.

- ATP + L-Tyrosine + tRNA(Tyr) <=> H+ + AMP + PPi + L-Tyrosyl-tRNA(Tyr) in the cytosol. L-Tyrosine:tRNA(Tyr) ligase (AMP-forming) (EC 6.1.1.1), encoded by NZ_CP016211_1_10388586_10389701.
- ATP + L-Alanine + tRNA(Ala) <=> H+ + AMP + PPi + L-Alanyl-tRNA in the cytosol. L-Alanine:tRNA(Ala) ligase (AMP-forming) (EC 6.1.1.7), encoded by NZ_CP016211_1_3366596_3369304.
- ATP + L-Arginine + tRNA(Arg) <=> H+ + AMP + PPi + L-Arginyl-tRNA in the cytosol. L-Arginine:tRNA(Arg) ligase (AMP-forming) (EC 6.1.1.19), encoded by NZ_CP016211_1_14795395_14793740 or NZ_CP016211_1_3268930_3270669.
- ATP + L-Asparagine + tRNA(Asn) <=> H+ + AMP + PPi + Asn-tRNA(Asn) in the cytosol. L-Asparagine:tRNA(Asn) ligase (AMP-forming) (EC 6.1.1.22), encoded by NZ_CP016211_1_12080198_12081550.
- ATP + L-Cysteine + tRNA(Cys) <=> H+ + AMP + PPi + L-Cysteinyl-tRNA(Cys) in the cytosol. L-Cysteine:tRNA(Cys) ligase (AMP-forming) (EC 6.1.1.16), encoded by NZ_CP016211_1_4804356_4805684 or NZ_CP016211_1_9989442_9990965.
- ATP + L-Glutamine + tRNA(Gln) <=> H+ + AMP + PPi + Gln-tRNA(Gln) in the cytosol. L-Glutamine:tRNA(Gln) ligase (AMP-forming) (EC 6.1.1.18), encoded by NZ_CP016211_1_4669387_4671054.
- ATP + Glycine + tRNA(Gly) => H+ + AMP + PPi + Glycyl-tRNA(Gly) in the cytosol. Glycine:tRNA(Gly) ligase (AMP-forming) (EC 6.1.1.14), encoded by NZ_CP016211_1_11408363_11406357 and NZ_CP016211_1_11518867_11519790.
- ATP + L-Histidine + tRNA(His) <=> H+ + AMP + PPi + L-Histidyl-tRNA(His) in the cytosol. L-Histidine:tRNA(His) ligase (AMP-forming) (EC 6.1.1.21), encoded by NZ_CP016211_1_4479823_4481064.
- ATP + L-Isoleucine + tRNA(Ile) => H+ + AMP + PPi + L-Isoleucyl-tRNA(Ile) in the cytosol. L-Isoleucine:tRNA(Ile) ligase (AMP-forming) (EC 6.1.1.5), no gene assigned.
- ATP + L-Leucine + tRNA(Leu) <=> H+ + AMP + PPi + L-Leucyl-tRNA in the cytosol. L-Leucine:tRNA(Leu) ligase (AMP-forming) (EC 6.1.1.4), encoded by NZ_CP016211_1_11468297_11470843.
- ATP + L-Methionine + tRNA(Met) <=> H+ + AMP + PPi + L-Methionyl-tRNA in the cytosol. L-Methionine:tRNAMet ligase (AMP-forming) (EC 6.1.1.10), encoded by NZ_CP016211_1_4492226_4494229.
- ATP + L-Phenylalanine + tRNA(Phe) <=> H+ + AMP + PPi + L-Phenylalanyl-tRNA(Phe) in the cytosol. L-Phenylalanine:tRNA(Ala) ligase (AMP-forming) (EC 6.1.1.20), encoded by NZ_CP016211_1_13513730_13511235 and NZ_CP016211_1_9465468_9466472.
- ATP + L-Proline + tRNA(Pro) <=> 2 H+ + AMP + PPi + L-Prolyl-tRNA(Pro) in the cytosol. L-Proline:tRNA(Pro) ligase (AMP-forming) (EC 6.1.1.15), encoded by NZ_CP016211_1_3738876_3737350 or NZ_CP016211_1_6113025_6111496.
- ATP + L-Serine + tRNA(Ser) <=> 2 H+ + AMP + PPi + L-Seryl-tRNA(Ser) in the cytosol. L-Serine:tRNA(Ser) ligase (AMP-forming) (EC 6.1.1.11), encoded by NZ_CP016211_1_10198783_10197500.
- ATP + L-Threonine + tRNA(Thr) <=> 2 H+ + AMP + PPi + L-Threonyl-tRNA(Thr) in the cytosol. L-Threonine:tRNA(Thr) ligase (AMP-forming) (EC 6.1.1.3), encoded by NZ_CP016211_1_81559_83529.
- ATP + L-Tryptophan + tRNA(Trp) => H+ + AMP + PPi + L-Tryptophanyl-tRNA(Trp) in the cytosol. L-Tryptophan -tRNA(Trp) ligase (AMP-forming) (EC 6.1.1.2), encoded by NZ_CP016211_1_2792431_2793327.
- ATP + L-Valine + tRNA(Val) <=> H+ + AMP + PPi + L-Valyl-tRNA(Val) in the cytosol. L-Valine:tRNAVal ligase (AMP-forming) (EC 6.1.1.9), encoded by NZ_CP016211_1_8120822_8118213.
- ATP + L-Aspartate + tRNA(Asp) <=> H+ + AMP + PPi + L-Aspartyl-tRNA(Asp) in the cytosol. L-Aspartate:tRNA(Asp) ligase (AMP-forming) (EC 6.1.1.23, 6.1.1.12), encoded by NZ_CP016211_1_11203877_11201994.
- ATP + L-Glutamate + tRNA-Glu => H+ + AMP + PPi + L-Glutamyl-tRNA-Glu in the cytosol. L-Glutamate:tRNA(Glu) ligase (AMP-forming) (EC 6.1.1.17), encoded by NZ_CP016211_1_14952691_14954115.
- ATP + L-Lysine + tRNA(Lys) <=> H+ + AMP + PPi + L-Lysine-tRNA (Lys) in the cytosol. Lysyl-tRNA synthetase (EC 6.1.1.6), no gene assigned.

Genes: NZ_CP016211_1_10388586_10389701, NZ_CP016211_1_3366596_3369304, NZ_CP016211_1_14795395_14793740, NZ_CP016211_1_3268930_3270669, NZ_CP016211_1_12080198_12081550, NZ_CP016211_1_4804356_4805684, NZ_CP016211_1_9989442_9990965, NZ_CP016211_1_4669387_4671054, NZ_CP016211_1_11408363_11406357, NZ_CP016211_1_11518867_11519790, NZ_CP016211_1_4479823_4481064, NZ_CP016211_1_11468297_11470843, NZ_CP016211_1_4492226_4494229, NZ_CP016211_1_13513730_13511235, NZ_CP016211_1_9465468_9466472, NZ_CP016211_1_3738876_3737350, NZ_CP016211_1_6113025_6111496, NZ_CP016211_1_10198783_10197500, NZ_CP016211_1_81559_83529, NZ_CP016211_1_2792431_2793327, NZ_CP016211_1_8120822_8118213, NZ_CP016211_1_11203877_11201994, NZ_CP016211_1_14952691_14954115

Subsystem: tRNA charging